# Cytoskeleton organisation > microtubular network > microtubule dynamics > cortical microtubule organisation > regulatory protein (IPGA)

Organism: Setaria italica
Source: MapMan bin assignment (PLAZA 5.0)

Genes assigned to this bin (2):
- Seita.5G246500
- Seita.3G138000

Identifier: 20.1.5.4.3
Parent bin: Cytoskeleton organisation > microtubular network > microtubule dynamics > cortical microtubule organisation
